Protein homeostasis > ubiquitin-proteasome system > 26S proteasome > 19S regulatory particle > non-ATPase components > regulatory component RPN2
Salvia bowleyana, MapMan bin assignment (PLAZA 5.0)

Identifier: 19.2.5.2.2.2
Parent bin: Protein homeostasis > ubiquitin-proteasome system > 26S proteasome > 19S regulatory particle > non-ATPase components

Genes assigned to this bin (2):
- SalBow3G0794
- SalBow8G2557
